Organism: Schrenkiella parvula
Source: MapMan bin assignment (PLAZA 5.0)

Genes assigned to this bin (1):
- Sp1g27340

MapMan bin: Protein biosynthesis > ribosome biogenesis > small ribosomal subunit (SSU) > SSU processome > pre-40S ribosomal subunit nuclear assembly > assembly factor (ENP1)
Identifier: 17.1.3.2.1.5
Parent bin: Protein biosynthesis > ribosome biogenesis > small ribosomal subunit (SSU) > SSU processome > pre-40S ribosomal subunit nuclear assembly
